A KEGG organism pathway
Organism: Rippkaea orientalis PCC 8801 (Prokaryotes > Bacteria > Cyanobacteriota > Rippkaea)
Genes are placed on KEGG's reference pathway by orthology. The organism may not use every step.

## Genes
PCC8801_1391: peptidase M15D vanX D-ala-D-ala dipeptidase [K08641; EC 3.4.13.22]
PCC8801_3354: D-alanine/D-alanine ligase [K01921; EC 6.3.2.4]
PCC8801_0897: alanine racemase [K01775; EC 5.1.1.1]
PCC8801_2372: UDP-N-acetylmuramoylalanyl-D-glutamyl-2,6-diaminopimelate/D-alanyl-D-alanyl ligase [K01929; EC 6.3.2.10]
PCC8801_4365: phospho-N-acetylmuramoyl-pentapeptide-transferase [K01000; EC 2.7.8.13]
PCC8801_4117: UDP-N-acetylglucosamine--N-acetylmuramyl-(pentapeptide) pyrophosphoryl-undecaprenol N-acetylglucosamine transferase [K02563; EC 2.4.1.227]
PCC8801_2828: peptidase M15B and M15C DD-carboxypeptidase VanY/endolysin [K07260; EC 3.4.17.14]

This pathway is Vancomycin resistance - Rippkaea orientalis PCC 8801.
KEGG pathway cyp01502
Class: Human Diseases > Drug resistance: antimicrobial
